Organism: Miscanthus lutarioriparius. Proteins placed by automatic annotation (unreviewed entries).

Member: chlorophyllase (EC 3.1.1.14). Genes: NCGR_LOCUS8415 (A0A811MUK2), NCGR_LOCUS17675 (A0A811NE80)
  a chlorophyll + H2O = a chlorophyllide + phytol + H(+) [RHEA:19605]
Other members. Genes: NCGR_LOCUS13600 (A0A811N9D7), NCGR_LOCUS17676 (A0A811NL35)

Pathway: chlorophyll degradation (porphyrin-containing compound metabolism) in Miscanthus lutarioriparius.
